# Aminoacyl-tRNA biosynthesis - Paracoccus marcusii
KEGG pathway pmau00970
Organism: Paracoccus marcusii (Prokaryotes > Bacteria > Alphaproteobacteria > Paracoccus)
Derived from the reference map by orthology, which does not show that the pathway is active here.
Class: Genetic Information Processing > Translation

[Reactions]
L-Tyrosine => L-Tyrosyl-tRNA(Tyr). ATP + L-Tyrosine + tRNA(Tyr) <=> AMP + Diphosphate + L-Tyrosyl-tRNA(Tyr) (R02918, EC 6.1.1.1). Catalysed by tyrosyl-tRNA synthetase: tyrS (CP157_01735).
L-Alanine => L-Alanyl-tRNA. ATP + L-Alanine + tRNA(Ala) <=> AMP + Diphosphate + L-Alanyl-tRNA (R03038, EC 6.1.1.7). Catalysed by alanyl-tRNA synthetase: alaS (CP157_01460).
L-Arginine => L-Arginyl-tRNA(Arg). ATP + L-Arginine + tRNA(Arg) <=> AMP + Diphosphate + L-Arginyl-tRNA(Arg) (R03646, EC 6.1.1.19). Catalysed by arginyl-tRNA synthetase: argS (CP157_02537).
L-Asparaginyl-tRNA(Asn) => L-Aspartyl-tRNA(Asn). L-Asparaginyl-tRNA(Asn) + L-Glutamate + Orthophosphate + ADP <=> L-Aspartyl-tRNA(Asn) + L-Glutamine + ATP + H2O (R04212, EC 6.3.5.6). Catalysed by aspartyl-tRNA(Asn)/glutamyl-tRNA(Gln) amidotransferase subunit A: cnbH_1 (CP157_00235), aam_1 (CP157_01297), gatA (CP157_01868); aspartyl-tRNA(Asn)/glutamyl-tRNA(Gln) amidotransferase subunit B: gatB (CP157_01464); aspartyl-tRNA(Asn)/glutamyl-tRNA(Gln) amidotransferase subunit C: gatC (CP157_01867).
L-Cysteine => L-Cysteinyl-tRNA(Cys). ATP + L-Cysteine + tRNA(Cys) <=> AMP + Diphosphate + L-Cysteinyl-tRNA(Cys) (R03650, EC 6.1.1.16). Catalysed by cysteinyl-tRNA synthetase: cysS (CP157_02370).
Glutaminyl-tRNA => L-Glutamyl-tRNA(Gln). Glutaminyl-tRNA + L-Glutamate + Orthophosphate + ADP <=> L-Glutamyl-tRNA(Gln) + L-Glutamine + ATP + H2O (R03905, EC 6.3.5.7). Catalysed by aspartyl-tRNA(Asn)/glutamyl-tRNA(Gln) amidotransferase subunit A: cnbH_1, aam_1, gatA; aspartyl-tRNA(Asn)/glutamyl-tRNA(Gln) amidotransferase subunit B: gatB; aspartyl-tRNA(Asn)/glutamyl-tRNA(Gln) amidotransferase subunit C: gatC.
Glycine => Glycyl-tRNA(Gly). ATP + Glycine + tRNA(Gly) <=> AMP + Diphosphate + Glycyl-tRNA(Gly) (R03654, EC 6.1.1.14). Catalysed by glycyl-tRNA synthetase alpha chain: glyQ (CP157_01926); glycyl-tRNA synthetase beta chain: glyS (CP157_01928).
L-Histidine => L-Histidyl-tRNA(His). ATP + L-Histidine + tRNA(His) <=> AMP + Diphosphate + L-Histidyl-tRNA(His) (R03655, EC 6.1.1.21). Catalysed by histidyl-tRNA synthetase: hisS (CP157_01776).
L-Isoleucine => L-Isoleucyl-tRNA(Ile). ATP + L-Isoleucine + tRNA(Ile) <=> AMP + Diphosphate + L-Isoleucyl-tRNA(Ile) (R03656, EC 6.1.1.5). Catalysed by isoleucyl-tRNA synthetase: ileS (CP157_00514).
L-Leucine => L-Leucyl-tRNA. ATP + L-Leucine + tRNA(Leu) <=> AMP + Diphosphate + L-Leucyl-tRNA (R03657, EC 6.1.1.4). Catalysed by leucyl-tRNA synthetase: leuS (CP157_00254).
L-Lysine => L-Lysyl-tRNA. ATP + L-Lysine + tRNA(Lys) <=> AMP + Diphosphate + L-Lysyl-tRNA (R03658, EC 6.1.1.6). Catalysed by lysyl-tRNA synthetase, class I: lysS (CP157_01809).
L-Methionine => L-Methionyl-tRNA. ATP + L-Methionine + tRNA(Met) <=> AMP + Diphosphate + L-Methionyl-tRNA (R03659, EC 6.1.1.10). Catalysed by methionyl-tRNA synthetase: metG (CP157_02498).
L-Methionyl-tRNA + 10-Formyltetrahydrofolate <=> Tetrahydrofolate + N-Formylmethionyl-tRNA (R03940, EC 2.1.2.9). Catalysed by methionyl-tRNA formyltransferase: fmt_1 (CP157_02717).
L-Phenylalanine => L-Phenylalanyl-tRNA(Phe). ATP + L-Phenylalanine + tRNA(Phe) <=> AMP + Diphosphate + L-Phenylalanyl-tRNA(Phe) (R03660, EC 6.1.1.20). Catalysed by phenylalanyl-tRNA synthetase alpha chain: pheS (CP157_02386); phenylalanyl-tRNA synthetase beta chain: pheT (CP157_02382).
L-Proline => L-Prolyl-tRNA(Pro). ATP + L-Proline + tRNA(Pro) <=> AMP + Diphosphate + L-Prolyl-tRNA(Pro) (R03661, EC 6.1.1.15). Catalysed by prolyl-tRNA synthetase: proS (CP157_01492).
L-Serine => L-Seryl-tRNA(Ser). ATP + L-Serine + tRNA(Ser) <=> AMP + Diphosphate + L-Seryl-tRNA(Ser) (R03662, EC 6.1.1.11). Catalysed by seryl-tRNA synthetase: serS (CP157_00461).
L-Threonine => L-Threonyl-tRNA(Thr). ATP + L-Threonine + tRNA(Thr) <=> AMP + Diphosphate + L-Threonyl-tRNA(Thr) (R03663, EC 6.1.1.3). Catalysed by threonyl-tRNA synthetase: thrS (CP157_02034).
L-Tryptophan => L-Tryptophanyl-tRNA(Trp). ATP + L-Tryptophan + tRNA(Trp) <=> AMP + Diphosphate + L-Tryptophanyl-tRNA(Trp) (R03664, EC 6.1.1.2). Catalysed by tryptophanyl-tRNA synthetase: trpS (CP157_02139).
L-Valine => L-Valyl-tRNA(Val). ATP + L-Valine + tRNA(Val) <=> AMP + Diphosphate + L-Valyl-tRNA(Val) (R03665, EC 6.1.1.9). Catalysed by valyl-tRNA synthetase: valS (CP157_02628).
L-Aspartate => L-Aspartyl-tRNA(Asp). tRNA(Asp) + L-Aspartate + ATP <=> L-Aspartyl-tRNA(Asp) + Diphosphate + AMP (R05577, EC 6.1.1.12). Catalysed by aspartyl-tRNA synthetase: aspS (CP157_00892).
L-Glutamate => L-Glutamyl-tRNA(Glu). tRNA(Glu) + L-Glutamate + ATP <=> L-Glutamyl-tRNA(Glu) + Diphosphate + AMP (R05578, EC 6.1.1.17). Catalysed by glutamyl-tRNA synthetase: gltX (CP157_02548), gltX1_2 (CP157_02665).
L-Serine => L-Seryl-tRNA(Sec). ATP + L-Serine + tRNA(Sec) <=> AMP + Diphosphate + L-Seryl-tRNA(Sec) (R08218, EC 6.1.1.11). Catalysed by seryl-tRNA synthetase: serS.
L-Seryl-tRNA(Sec) => L-Selenocysteinyl-tRNA(Sec). L-Seryl-tRNA(Sec) + Selenophosphoric acid <=> L-Selenocysteinyl-tRNA(Sec) + Orthophosphate (R08219, EC 2.9.1.1). Catalysed by L-seryl-tRNA(Ser) seleniumtransferase: selA (CP157_03457).

[Other genes on the map]
CP157_02337: tRNA-Arg [K14219]
CP157_01731: tRNA-Asp [K14221]
CP157_00661: tRNA-Ile [K14227]
CP157_01093: tRNA-Phe [K14231]
